Organism: Panicum hallii
Source: MapMan bin assignment (PLAZA 5.0)

Component RPN1 (1):
Pahal.1G034000

Component RPN11 (3):
Pahal.4G228900, Pahal.3G277700, Pahal.5G419400

Component RPN12 (2):
Pahal.6G069200, Pahal.7G287600

Component RPN13 (1):
Pahal.3G152400

Component RPN2 (2):
Pahal.6G072500, Pahal.7G284800

Component RPN3 (2):
Pahal.2G350200, Pahal.6G296700

Component RPN5 (2):
Pahal.2G247600, Pahal.9G009200

Component RPN6 (2):
Pahal.7G163700 Pahal.3G491500

Component RPN7 (2):
Pahal.7G195700, Pahal.1G294100

Component RPN8 (1):
Pahal.7G325500

Component RPN9 (2):
Pahal.7G275400, Pahal.9G367600

Component RPN10 (3):
Pahal.9G342200, Pahal.9G341500, Pahal.9G535100

MapMan bin: Protein homeostasis > ubiquitin-proteasome system > 26S proteasome > 19S regulatory particle > non-ATPase components
Identifier: 19.2.5.2.2
Parent bin: Protein homeostasis > ubiquitin-proteasome system > 26S proteasome > 19S regulatory particle
Child terms with annotated genes: Protein homeostasis > ubiquitin-proteasome system > 26S proteasome > 19S regulatory particle > non-ATPase components > regulatory component RPN1 (1); Protein homeostasis > ubiquitin-proteasome system > 26S proteasome > 19S regulatory particle > non-ATPase components > regulatory component RPN11 (3); Protein homeostasis > ubiquitin-proteasome system > 26S proteasome > 19S regulatory particle > non-ATPase components > regulatory component RPN12 (2); Protein homeostasis > ubiquitin-proteasome system > 26S proteasome > 19S regulatory particle > non-ATPase components > regulatory component RPN13 (1); Protein homeostasis > ubiquitin-proteasome system > 26S proteasome > 19S regulatory particle > non-ATPase components > regulatory component RPN2 (2); Protein homeostasis > ubiquitin-proteasome system > 26S proteasome > 19S regulatory particle > non-ATPase components > regulatory component RPN3 (2); Protein homeostasis > ubiquitin-proteasome system > 26S proteasome > 19S regulatory particle > non-ATPase components > regulatory component RPN5 (2); Protein homeostasis > ubiquitin-proteasome system > 26S proteasome > 19S regulatory particle > non-ATPase components > regulatory component RPN6 (2); Protein homeostasis > ubiquitin-proteasome system > 26S proteasome > 19S regulatory particle > non-ATPase components > regulatory component RPN7 (2); Protein homeostasis > ubiquitin-proteasome system > 26S proteasome > 19S regulatory particle > non-ATPase components > regulatory component RPN8 (1); Protein homeostasis > ubiquitin-proteasome system > 26S proteasome > 19S regulatory particle > non-ATPase components > regulatory component RPN9 (2); Protein homeostasis > ubiquitin-proteasome system > 26S proteasome > 19S regulatory particle > non-ATPase components > regulatory component RPN10 (3)
